Histidine biosynthesis in cyanobacterium endosymbiont of Rhopalodia gibberula

Genome GCF_003574135.1 (Cyanobacteriota); 10 of 11 orthologous groups present.

- PrsA, Phosphoribosylpyrophosphate synthetase (COG0462; EC 2.7.6.1): RGRSB_RS06120 (WP_119260286.1, 330 aa)
  D-ribose 5-phosphate + ATP = 5-phospho-alpha-D-ribose 1-diphosphate + AMP + H(+)
- HisG, ATP phosphoribosyltransferase (COG0040; EC 2.4.2.17): RGRSB_RS06270 (WP_119260312.1, 214 aa)
  1-(5-phospho-beta-D-ribosyl)-ATP + diphosphate = 5-phospho-alpha-D-ribose 1-diphosphate + ATP
- HisI2, Phosphoribosyl-ATP pyrophosphohydrolase (COG0140; EC 3.6.1.31): RGRSB_RS05760 (WP_119260225.1, 219 aa)
  1-(5-phospho-beta-D-ribosyl)-ATP + H2O = 1-(5-phospho-beta-D-ribosyl)-5'-AMP + diphosphate + H(+)
- HisI1, Phosphoribosyl-AMP cyclohydrolase (COG0139; EC 3.5.4.19): RGRSB_RS05760 (WP_119260225.1, 219 aa)
  1-(5-phospho-beta-D-ribosyl)-5'-AMP + H2O = 1-(5-phospho-beta-D-ribosyl)-5-[(5-phospho-beta-D-ribosylamino)methylideneamino]imidazole-4-carboxamide
- HisA, Phosphoribosylformimino-5-aminoimidazole carboxamide ribonucleotide (ProFAR) isomerase (COG0106; EC 5.3.1.16): RGRSB_RS00965 (WP_119259438.1, 257 aa)
  1-(5-phospho-beta-D-ribosyl)-5-[(5-phospho-beta-D-ribosylamino)methylideneamino]imidazole-4-carboxamide = 5-[(5-phospho-1-deoxy-D-ribulos-1-ylimino)methylamino]-1-(5-phospho-beta-D-ribosyl)imidazole-4-carboxamide
- HisF, Imidazole glycerol-phosphate, synthase subunit (COG0107; EC 4.3.2.10): RGRSB_RS08740 (WP_119260713.1, 256 aa)
  5-[(5-phospho-1-deoxy-D-ribulos-1-ylimino)methylamino]-1-(5-phospho-beta-D-ribosyl)imidazole-4-carboxamide + L-glutamine = D-erythro-1-(imidazol-4-yl)glycerol 3-phosphate + 5-amino-1-(5-phospho-beta-D-ribosyl)imidazole-4-carboxamide + L-glutamate + H(+)
- HisH, Imidazole glycerol-phosphate synthase, glutamine amidotransferase subunit (COG0118; EC 4.3.2.10): RGRSB_RS00290 (WP_119259322.1, 212 aa)
  5-[(5-phospho-1-deoxy-D-ribulos-1-ylimino)methylamino]-1-(5-phospho-beta-D-ribosyl)imidazole-4-carboxamide + L-glutamine = D-erythro-1-(imidazol-4-yl)glycerol 3-phosphate + 5-amino-1-(5-phospho-beta-D-ribosyl)imidazole-4-carboxamide + L-glutamate + H(+)
- HisB2, Imidazole glycerol-phosphate dehydratase (COG0131; EC 4.2.1.19): RGRSB_RS08110 (WP_119260609.1, 212 aa)
  D-erythro-1-(imidazol-4-yl)glycerol 3-phosphate = 3-(imidazol-4-yl)-2-oxopropyl phosphate + H2O
- HisB1/GmhB, Histidinol phosphatase, HAD superfamily (COG0241; EC 3.1.3.15): RGRSB_RS03890 (WP_119259924.1, 191 aa)
  L-histidinol phosphate + H2O = L-histidinol + phosphate
- HisD, Histidinol dehydrogenase (COG0141; EC 1.1.1.23): RGRSB_RS08520 (WP_119260676.1, 434 aa)
  L-histidinol + 2 NAD(+) + H2O = L-histidine + 2 NADH + 3 H(+)
Not found in this genome: HIS2 (COG1387)
